Organism: Marinobacterium stanieri. Proteins placed by automatic annotation (unreviewed entries).

Member: dTDP-4-dehydrorhamnose reductase (EC 1.1.1.133). Genes: SAMN05421647_109100 (A0A1N6VT77)
  dTDP-beta-L-rhamnose + NADP(+) = dTDP-4-dehydro-beta-L-rhamnose + NADPH + H(+) [RHEA:21796]

Pathway: LPS O-antigen biosynthesis (bacterial outer membrane biogenesis) in Marinobacterium stanieri.
